Organism: Spirodela polyrhiza
Source: MapMan bin assignment (MapMan store resource 545)

Cofactor (1):
spipo11g0015000

Cofactor (1):
spipo7g0040800

Cofactor (1):
spipo15g0011800

Cofactor (1):
spipo1g0087000

Cofactor (1):
spipo4g0077200

MapMan bin: Cytoskeleton organisation > actin and tubulin folding > post-CCT Tubulin folding pathway > TFC tubulin folding cofactors
Identifier: 20.3.3.1
Parent bin: Cytoskeleton organisation > actin and tubulin folding > post-CCT Tubulin folding pathway
Child terms with annotated genes: Cytoskeleton organisation > actin and tubulin folding > post-CCT Tubulin folding pathway > TFC tubulin folding cofactors > cofactor (TFC-A) (1); Cytoskeleton organisation > actin and tubulin folding > post-CCT Tubulin folding pathway > TFC tubulin folding cofactors > cofactor (TFC-B) (1); Cytoskeleton organisation > actin and tubulin folding > post-CCT Tubulin folding pathway > TFC tubulin folding cofactors > cofactor (TFC-C) (1); Cytoskeleton organisation > actin and tubulin folding > post-CCT Tubulin folding pathway > TFC tubulin folding cofactors > cofactor (TFC-D) (1); Cytoskeleton organisation > actin and tubulin folding > post-CCT Tubulin folding pathway > TFC tubulin folding cofactors > cofactor (TFC-E) (1)
